Menaquinone biosynthesis in Vagococcus fessus

Class: Quinol/quinone metabolism. Proteins placed by automatic annotation (unreviewed entries).

Member: o-succinylbenzoate--CoA ligase (EC 6.2.1.26). Genes: menE (CBF31_00915, A0A430ABJ6)
  2-succinylbenzoate + ATP + CoA = 2-succinylbenzoyl-CoA + AMP + diphosphate [RHEA:17009]
Member: 2-succinyl-5-enolpyruvyl-6-hydroxy-3-cyclohexene-1-carboxylic-acid synthase (EC 2.2.1.9). Genes: menD (CBF31_05850, A0A430A836)
  isochorismate + 2-oxoglutarate + H(+) = 5-enolpyruvoyl-6-hydroxy-2-succinyl-cyclohex-3-ene-1-carboxylate + CO2 [RHEA:25593]
Member: 2-succinyl-6-hydroxy-2,4-cyclohexadiene-1-carboxylate synthase (EC 4.2.99.20). Genes: menH (CBF31_05855, A0A430A7Z6)
  5-enolpyruvoyl-6-hydroxy-2-succinyl-cyclohex-3-ene-1-carboxylate = (1R,6R)-6-hydroxy-2-succinyl-cyclohexa-2,4-diene-1-carboxylate + pyruvate [RHEA:25597]
Member: 1,4-dihydroxy-2-naphthoyl-CoA synthase (EC 4.1.3.36). Genes: menB (CBF31_00920, A0A430ABM0)
  2-succinylbenzoyl-CoA + H(+) = 1,4-dihydroxy-2-naphthoyl-CoA + H2O [RHEA:26562]
Other members. Genes: CBF31_10770 (A0A430A3Y3), CBF31_05860 (A0A430A844), CBF31_08060 (A0A430A984)
